# SNARE interactions in vesicular transport - Oryza glaberrima (African rice)
KEGG pathway ogl04130
Organism: Oryza glaberrima (African rice) (Eukaryotes > Plants > Monocots > Grass family)
Projected from a reference pathway through KEGG orthologs, so not all of it need apply to this organism.
Class: Genetic Information Processing > Folding, sorting and degradation

Interactions and regulation (reference wiring, genes placed by orthology)
- 127774634 [YKT6]/127775429 [YKT6] activates the complex of 127757366 [VTI1]/127778350 [VTI1] + 127763281 [SYP5]/127783164 [SYP5].
- 127765732 [SFT1]/127778690 [SFT1] activates the complex of 127774634 [YKT6]/127775429 [YKT6] + 127763475 [GOSR1]/127782198 [GOSR1]/127783938 [GOSR1] + 127774540 [STX5].
- 127764109 [BET1]/127781336 [BET1] activates the complex of 127759988 [SEC22]/127768024 [SEC22]/127777870 [SEC22] + 127767475 [GOSR2] + 127774540 [STX5].
- 127759988 [SEC22]/127768024 [SEC22]/127777870 [SEC22] activates the complex of 127761065 [SEC20] + 127781786 [USE1]/127781787 [USE1] + 127756975 [STX18]/127770723 [STX18].

Genes
- 127757837: syntaxin-related protein KNOLLE-like [K08486]
- 127764303: syntaxin-124-like [K08486]
- 127765892: syntaxin-121 [K08486]
- 127766843: syntaxin-related protein KNOLLE [K08486]
- 127775428: syntaxin-125-like [K08486]
- 127777181: syntaxin-132-like [K08486]
- 127778687: syntaxin-132-like [K08486]
- 127780516: syntaxin-132-like [K08486]
- 127777906: syntaxin-43-like [K08489]
- 127774540: syntaxin-32 [K08490]
- 127756975: syntaxin-81-like [K08492]
- 127770723: syntaxin-81-like [K08492]
- 127757366: vesicle transport v-SNARE 13-like [K08493]
- 127778350: vesicle transport v-SNARE 13-like [K08493]
- 127763475: Golgi SNAP receptor complex member 1-2 [K08495]
- 127782198: Golgi SNAP receptor complex member 1-1 [K08495]
- 127783938: Golgi SNAP receptor complex member 1-1-like [K08495]
- 127767475: membrin-11-like [K08496]
- 127761065: uncharacterized protein LOC127761065 isoform X1 [K08497]
- 127775419: syntaxin-61 [K08500]
- 127763281: syntaxin-52-like [K08503]
- 127783164: syntaxin-52-like [K08503]
- 127764109: bet1-like SNARE 1-1 isoform X1 [K08504]
- 127781336: bet1-like SNARE 1-1 isoform X1 [K08504]
- 127765732: bet1-like protein At4g14600 [K08505]
- 127778690: bet1-like protein At4g14600 [K08505]
- 127773866: syntaxin-71 [K08506]
- 127785388: syntaxin-72-like [K08506]
- 127781786: uncharacterized protein LOC127781786 [K08507]
- 127781787: uncharacterized protein LOC127781787 [K08507]
- 127753512: vesicle-associated membrane protein 714 [K08515]
- 127757023: vesicle-associated membrane protein 721-like [K08515]
- 127763542: vesicle-associated membrane protein 711-like [K08515]
- 127767738: putative vesicle-associated membrane protein 726 [K08515]
- 127767984: vesicle-associated membrane protein 721-like [K08515]
- 127776569: vesicle-associated membrane protein 711-like [K08515]
- 127774634: VAMP-like protein YKT61 [K08516]
- 127775429: VAMP-like protein YKT61 [K08516]
- 127759988: 25.3 kDa vesicle transport protein-like [K08517]
- 127768024: 25.3 kDa vesicle transport protein-like isoform X1 [K08517]
- 127777870: 25.3 kDa vesicle transport protein [K08517]
